# Npm2
Organism: Mus musculus (translated from human by orthology)
Identifier: Q80W85
Protein name: Nucleoplasmin-2

Regulation collected from pathway and interaction resources:
1. Binding partners, no direction known: Npm1 [HINT, HuRI, IntAct; PMID 26871637, 33961781, 25416956, 31515488]; Npm3 [HINT, IntAct; PMID 33961781, 25416956, 31515488]